Gut microbiome atlas model msp_1891: Exchange and demand reactions
Organism: unclassified Blautia (metagenomic species pangenome msp_1891)
123 reactions.

Boundary reactions, boundary, both ways: Cl-; Cu2+; Mg; Ca2+; H2O; Fe2+; fe3; L-Alanine; L-Arginine; L-Asparagine; L-Aspartate; L-Cysteine; L-Glutamate; L-Glutamine; L-Histidine; L-Isoleucine; L-Leucine; L-Lysine; L-Methionine; L-Phenylalanine; L-Threonine; L-Tryptophan; L-Tyrosine; L-Valine; Glycine; L-Proline; Mn2+; Co2+; Folate; H+; Zn2+; L-Serine.

Boundary reactions, boundary, closed by default: Sulfate; O2; H2S; BIOT; Cytidine; Cytosine; D-Alanine; Deoxyguanosine; Deoxyuridine; Glycerol; GSH; Guanine; Homocysteine; L-Inositol; Ornithine; PPi; XAN; 5'-Deoxyadenosine; Citrate; Cys-Gly; Dulcose; Glycolaldehyde; Methanol; N-Acetyl-D-glucosamine; PM; Putrescine; Salicin; Sorbitol; Spermidine; Taurine; Thiamin; TRHL; Tryptamine; Tyramine; Ursin; Adenine; Nicotinamide; D-Glutamate; Siroheme; Menaquinone 7; 2-Demethylmenaquinone 8; Menaquinone 8; Ubiquinone-8; Nicotinamide ribonucleotide; 1,2-Diacyl-sn-glycerol dioctadecanoyl; L-Fucose; Melitose; H2O2; Sulfite.

Boundary reactions, boundary, leaves the system: NH3; Biomass; Butyrate; D-Lactate; Ethanol; Formate; Propionate; CO2; Acetate; Succinate; (S,S)-2,3-Butanediol; Acetaldehyde; Choline; Acetoacetate; Fumarate; Isovaleric acid.

Boundary reactions, boundary, enters the system: Nitrite; Phosphate; D-Glucose; Adenosine; AMP; D-Ribose; Heme; HYXN; Inosine; LACT; L-Arabinose; Maltose; Niacin; Pyridoxal; Riboflavin; Sucrose; Thymidine; Thyminose; Uracil; Uridine; PAN; D-Fructose; D-Mannose; beta D-Galactose; Starch; Melibiose.